L-cysteine biosynthesis in Nocardioides glacieisoli

Class: Amino-acid biosynthesis. Proteins placed by automatic annotation (unreviewed entries).

Sub-pathway: L-cysteine from L-homocysteine and L-serine
Step 1 of 2: cystathionine beta-synthase (EC 4.2.1.22). Genes: EUA06_06620 (A0A4Q2RU30)
  L-homocysteine + L-serine = L,L-cystathionine + H2O [RHEA:10112]
